Organism: Rostratula benghalensis. Proteins placed by automatic annotation (unreviewed entries).

Other members. Genes: Nae1 (ROSBEN_R04890, A0A7L0CQU6)

Pathway: protein neddylation (protein modification) in Rostratula benghalensis.
